Organism: Marchantia polymorpha
Source: MapMan bin assignment (PLAZA 5.0)

Subgroup 1 (1):
Mapoly0121s0022

Subgroup 2 (1):
Mapoly0007s0142

Arabinosyltransferase (1):
Mapoly0019s0126

Arabinosyltransferase (1):
Mapoly0050s0027

MapMan bin: Protein modification > glycosylation > O-linked glycosylation > hydroxyproline O-linked glycosylation
Identifier: 18.1.2.1
Parent bin: Protein modification > glycosylation > O-linked glycosylation
Child terms with annotated genes: Protein modification > glycosylation > O-linked glycosylation > hydroxyproline O-linked glycosylation > hydroxyproline-O-arabinosyltransferase (HPAT) (1); Protein modification > glycosylation > O-linked glycosylation > hydroxyproline O-linked glycosylation > hydroxyproline-O-galactosyltransferase (HPGT) (1); Protein modification > glycosylation > O-linked glycosylation > hydroxyproline O-linked glycosylation > arabinosyltransferase (XEG113) (1); Protein modification > glycosylation > O-linked glycosylation > hydroxyproline O-linked glycosylation > arabinosyltransferase (RRA) (1)
